L-serine biosynthesis in Helicobacter bilis ATCC 43879

Class: Amino-acid biosynthesis. Proteins placed by automatic annotation (unreviewed entries).

Sub-pathway: L-serine from 3-phospho-D-glycerate
Step 1 of 3: phosphoglycerate dehydrogenase (EC 1.1.1.95); 2-oxoglutarate reductase (EC 1.1.1.399). Genes: HRAG_02045 (C3XIZ9)
  (2R)-3-phosphoglycerate + NAD(+) = 3-phosphooxypyruvate + NADH + H(+) [RHEA:12641]
  (R)-2-hydroxyglutarate + NAD(+) = 2-oxoglutarate + NADH + H(+) [RHEA:49612]
Step 3 of 3: phosphoserine phosphatase (EC 3.1.3.3). Genes: HRAG_00418 (C3XEC2)
  O-phospho-D-serine + H2O = D-serine + phosphate [RHEA:24873]
  O-phospho-L-serine + H2O = L-serine + phosphate [RHEA:21208]
